Fructose and mannose metabolism - Stackebrandtia nassauensis
KEGG pathway sna00051
Organism: Stackebrandtia nassauensis (Prokaryotes > Bacteria > Actinomycetota > Stackebrandtia)
Genes are placed on KEGG's reference pathway by orthology. The organism may not use every step.
Class: Metabolism > Carbohydrate metabolism

GDP-Man biosynthesis, Fru-6P => GDP-Man (module M01000, complete in this genome):
1. D-Fructose 6-phosphate <=> D-Mannose 6-phosphate. D-Mannose 6-phosphate <=> D-Fructose 6-phosphate (R00772, EC 5.3.1.8). Catalysed by mannose-6-phosphate isomerase: Snas_6006; glucose/mannose-6-phosphate isomerase: Snas_6008.
2. D-Mannose 6-phosphate <=> D-Mannose 1-phosphate (R01818, EC 5.4.2.8). Catalysed by phosphomannomutase: Snas_6010, Snas_0773.
3. D-Mannose 1-phosphate => GDP-mannose. GTP + D-Mannose 1-phosphate <=> Diphosphate + GDP-mannose (R00885, EC 2.7.7.13). Catalysed by mannose-1-phosphate guanylyltransferase: Snas_6015.

Further reactions:
- D-Fructose => D-Fructose 6-phosphate. ATP + D-Fructose <=> ADP + D-Fructose 6-phosphate (R00760, EC 2.7.1.4). Catalysed by fructokinase: Snas_3619, Snas_1165.
- D-Fructose 6-phosphate => D-Fructose 1,6-bisphosphate. ATP + D-Fructose 6-phosphate <=> ADP + D-Fructose 1,6-bisphosphate (R00756, EC 2.7.1.11). Catalysed by ATP-dependent phosphofructokinase / diphosphate-dependent phosphofructokinase: Snas_5050.
- D-Fructose 1,6-bisphosphate => D-Fructose 6-phosphate. D-Fructose 1,6-bisphosphate + H2O <=> D-Fructose 6-phosphate + Orthophosphate (R00762, EC 3.1.3.11). Catalysed by fructose-1,6-bisphosphatase II: Snas_1134.
- D-Fructose 6-phosphate <=> D-Fructose 1,6-bisphosphate. Diphosphate + D-Fructose 6-phosphate <=> Orthophosphate + D-Fructose 1,6-bisphosphate (R00764, EC 2.7.1.90). Catalysed by ATP-dependent phosphofructokinase / diphosphate-dependent phosphofructokinase: Snas_5050.
- D-Fructose 1,6-bisphosphate <=> D-Glyceraldehyde 3-phosphate. D-Fructose 1,6-bisphosphate <=> Glycerone phosphate + D-Glyceraldehyde 3-phosphate (R01068, EC 4.1.2.13). Catalysed by fructose-bisphosphate aldolase, class II: Snas_0244, Snas_6207.
- D-Glyceraldehyde 3-phosphate <=> Glycerone phosphate (R01015, EC 5.3.1.1). Catalysed by triosephosphate isomerase (TIM): Snas_2981.
- D-Fructose 1-phosphate <=> Glycerone phosphate + D-Glyceraldehyde (R02568, EC 4.1.2.13). Catalysed by fructose-bisphosphate aldolase, class II: Snas_0244, Snas_6207.
- D-Fructose 1-phosphate => D-Fructose 1,6-bisphosphate. ATP + D-Fructose 1-phosphate <=> ADP + D-Fructose 1,6-bisphosphate (R13203, EC 2.7.1.56). Catalysed by 1-phosphofructokinase: Snas_2142.
- 1,4-beta-D-Mannan => D-Mannose. 1,4-beta-D-Mannan + (n-1) H2O <=> n D-Mannose (R01332, EC 3.2.1.78). Catalysed by mannan endo-1,4-beta-mannosidase: Snas_3531.
- Fructan => D-Fructose. Fructan(n+1) + H2O <=> D-Fructose + Fructan(n) (R00879, EC 3.2.1.80). Catalysed by fructan beta-fructosidase: Snas_3624.
- L-Rhamnose <=> L-Rhamnulose (R02437, EC 5.3.1.14). Catalysed by L-rhamnose isomerase / sugar isomerase: Snas_3703.
- L-Rhamnulose => L-Rhamnulose 1-phosphate. ATP + L-Rhamnulose <=> ADP + L-Rhamnulose 1-phosphate (R03014, EC 2.7.1.5). Catalysed by rhamnulokinase: Snas_3705.
- D-Sorbitol <=> D-Fructose. D-Sorbitol + NAD+ <=> D-Fructose + NADH + H+ (R00875, EC 1.1.1.14). Catalysed by L-iditol 2-dehydrogenase: Snas_2145.
- alpha-D-Glucose <=> D-Fructose (R00878, EC 5.3.1.5). Catalysed by xylose isomerase: Snas_3254.
- L-Fucose <=> L-Fuculose (R03163, EC 5.3.1.25, 5.3.1.3). Catalysed by L-fucose/D-arabinose isomerase: Snas_3126.
- L-Fuculose 1-phosphate => (S)-Lactaldehyde + Glycerone phosphate. L-Fuculose 1-phosphate <=> Glycerone phosphate + (S)-Lactaldehyde (R02262, EC 4.1.2.17). Catalysed by L-fuculose-phosphate aldolase: Snas_4066.
- D-Allose 6-phosphate <=> D-Allulose 6-phosphate (R09030, EC 5.3.1.6). Catalysed by ribose 5-phosphate isomerase B: Snas_4929, Snas_5443, Snas_4071.
- L-Fuconate => 2-Dehydro-3-deoxy-L-fuconate. L-Fuconate <=> 2-Dehydro-3-deoxy-L-fuconate + H2O (R03688, EC 4.2.1.68). Catalysed by L-fuconate dehydratase: Snas_5057.
- Mannitol => D-Mannitol 1-phosphate. Protein N(pi)-phospho-L-histidine + Mannitol <=> Protein histidine + D-Mannitol 1-phosphate (R02704, EC 2.7.1.197). Catalysed by mannitol PTS system EIIA component: Snas_2144; mannitol PTS system EIICBA or EIICB component: Snas_2143.

Compounds on the reference map, across all species:
D-Fructose 6-phosphate; D-Fructose; GDP-mannose; Glycerone phosphate; D-Glyceraldehyde 3-phosphate; D-Mannose; (S)-Lactate; L-Sorbose; alpha-D-Glucose; D-Mannose 6-phosphate; GDP-L-fucose; D-Fructose 1,6-bisphosphate; Mannitol; (S)-Lactaldehyde; Mannan; L-Rhamnose; D-Glyceraldehyde; D-Mannose 1-phosphate; D-Mannitol 1-phosphate; beta-D-Fructose 2,6-bisphosphate; D-Sorbitol; L-Rhamnulose; GDP-D-mannuronate; L-Fucose; D-Fructose 1-phosphate; Sorbitol 6-phosphate; L-Fuculose 1-phosphate; L-Rhamnulose 1-phosphate; GDP-4-dehydro-6-deoxy-D-mannose; Fructan; D-Allose; L-Fuconate; L-Fuculose; (Alginate)n; L-Rhamnonate; L-Rhamnofuranose; 1,4-beta-D-Mannan; Sorbose 1-phosphate; D-Allose 6-phosphate; GDP-6-deoxy-D-talose; L-Fucose 1-phosphate; L-Rhamnono-1,4-lactone; GDP-6-deoxy-D-mannose; beta-D-Fructose 2-phosphate; 2-Dehydro-3-deoxy-L-fuconate; 2-Dehydro-3-deoxy-L-rhamnonate; (beta-D-Mannuronate)n; Oligouronide with 4-deoxy-alpha-L-erythro-hex-4-enopyranuronosyl group; ADP-mannose; 2-(alpha-D-Mannosyl)-3-phosphoglycerate; 2-O-(alpha-D-Mannosyl)-D-glycerate; L-Fucono-1,5-lactone; D-Allulose 6-phosphate; 2,4-Diketo-3-deoxy-L-fuconate; beta-L-Fucopyranose

Modules complete in this genome:
- GDP-Man biosynthesis, Fru-6P => GDP-Man (M01000)

Related pathways:
- Glycolysis / Gluconeogenesis; Galactose metabolism; Ascorbate and aldarate metabolism; Amino sugar and nucleotide sugar metabolism; Pyruvate metabolism
